Carbohydrate-active enzymes of one genome, by CAZy family (locus or protein name [GenBank protein]).
Glycoside Hydrolases (GH) in 29 proteins; GlycosylTransferases (GT) in 27 proteins; Polysaccharide Lyases (PL) in 3 proteins; Carbohydrate Esterases (CE) in 3 proteins; Carbohydrate-Binding Modules (CBM) in 10 proteins

GH3
  C8237_04790 [AVS80477.1]
GH5
  C8237_09440 [AVS81282.1]
GH5+CBM2
  C8237_12465 [AVS81814.1]
GH10
  C8237_14445 [AVS82168.1]
GH13
  C8237_12945 (TreS) [AVS81906.1]
  C8237_12940 [AVS81905.1]
GH15
  C8237_15760 [AVS82394.1]
  C8237_16570 [AVS83288.1]
GH18
  C8237_13795 [AVS82057.1]
GH19
  C8237_00880 [AVS79796.1]
GH23
  C8237_14815 [AVS82231.1]
  C8237_09145 [AVS81230.1]
  C8237_16530 [AVS82536.1]
  C8237_05515 [AVS80608.1]
GH23+CBM50
  C8237_10285 [AVS81433.1]
GH24
  C8237_14390 [AVS82158.1]
GH73
  C8237_17290 (FlgJ) [AVS82668.1]
GH77+GH13
  C8237_09195 [AVS81237.1]
GH98+CBM35
  C8237_16870 [AVS82590.1]
GH102
  C8237_18565 [AVS82877.1]
GH103
  C8237_12360 (MltB) [AVS83223.1]
GH166+CE21
  C8237_03880 [AVS80315.1]
GHnc
  C8237_04440 [AVS80408.1]
GT1
  C8237_18605 [AVS82884.1]
GT2
  C8237_05255 [AVS80561.1]
  C8237_00640 [AVS79753.1]
  C8237_05665 [AVS80634.1]
  C8237_10065 [AVS81394.1]
  C8237_03460 [AVS80241.1]
  C8237_16050 [AVS82446.1]
  C8237_01175 (fragment) [AVS79849.1]
  C8237_16200 (fragment) [AVS82474.1]
GT2+GT4
  C8237_16205 [AVS82475.1]
GT4
  C8237_04840 [AVS80485.1]
  C8237_01170 [AVS79848.1]
  C8237_04825 (fragment) [AVS80482.1]
GT5
  C8237_09190 [AVS81236.1]
GT20
  C8237_12635 [AVS81847.1]
  C8237_16575 (OtsA) [AVS82541.1]
GT28
  C8237_03155 (MurG) [AVS80188.1]
GT30
  C8237_09775 [AVS83183.1]
GT51
  C8237_11270 [AVS83206.1]
  C8237_03310 (MtgA) [AVS80211.1]
  C8237_13300 (PbpC) [AVS83230.1]
GT84+GH189+GH94
  C8237_07415 [AVS80936.1]
GT104
  C8237_06915 (fragment) [AVS80853.1]
GT119
  C8237_03150 (FtsW) [AVS80187.1]
  C8237_03340 [AVS80217.1]
GT121
  C8237_01165 [AVS79847.1]
PL1
  C8237_13740 [AVS82047.1]
PL3
  C8237_02340 [AVS80046.1]
  C8237_03695 [AVS80285.1]
CE4
  C8237_04245 (PuuE) [AVS80375.1]
CE11
  C8237_03185 [AVS80194.1]
CBM6
  C8237_07270 (fragment) [AVS80915.1]
CBM48+GH13
  C8237_09205 (GlgX) [AVS81239.1]
  C8237_09200 (TreZ) [AVS81238.1]
  C8237_12935 [AVS81904.1]
CBM50
  C8237_18750 [AVS82910.1]
  C8237_16340 [AVS82499.1]
  C8237_06005 [AVS80692.1]

Together, these records describe Acidovorax avenae subsp. avenae INDB2.